TCA cycle in Acidithrix ferrooxidans Py F3
Subsystem of EMBL GEMs Acidithrix ferrooxidans Py F3, a genome-scale metabolic model of Acidithrix ferrooxidans Py F3. It holds 3 reactions and 6 genes.
The model file names no subsystems; reactions are grouped by the subsystem or pathway that their identifiers have in BiGG, VMH, KEGG or MetaCyc, so a group may be only a fragment of its pathway.

1. FRD5, EC 1.3.99.1
   Fumarate + Menaquinol 6 -> Succinate + Menaquinone 6  (cytosol)

2. Pyruvate carboxylase, EC 6.4.1.1
   ATP + Bicarbonate + Pyruvate -> ADP + H+ + Oxaloacetate + Phosphate  (cytosol)
   Genes: WP_052605285.1 or WP_052605667.1 or WP_052606020.1 or WP_082058681.1 or (WP_052604249.1 and WP_052604250.1)

3. Pyruvate dehydrogenase (dihydrolipoamide dehydrogenase) reversible, EC 1.8.1.4
   NAD+ + Dihydrolipoamide -> H+ + NADH + Lipoamide  (cytosol)